Organism: Homo sapiens
Evidence: text mining, prediction, high-throughput screens or automatic expansion of pathway diagrams; not curated as such by hand

Text-mined or predicted regulation:
1. Transcription factors without a cited paper, each regulates transcription of [this gene product]: CTCF, EGR1, GATA3, SPI1, ZNF263 [PAZAR, DoRothEA confidence D]; VDR [HOCOMOCO, PAZAR, DoRothEA confidence C]

Target: HIC2
Identifier: Q96JB3
Protein name: Hypermethylated in cancer 2 protein